Pathway: Carbon fixation pathways in prokaryotes - Candidatus Xiphinematobacter sp. Idaho Grape
KEGG pathway xii00720
Organism: Candidatus Xiphinematobacter sp. Idaho Grape (Prokaryotes > Bacteria > Verrucomicrobiota > Xiphinematobacter)
Projected from a reference pathway through KEGG orthologs, so not all of it need apply to this organism.
Class: Metabolism > Energy metabolism

Reductive citrate cycle (Arnon-Buchanan cycle) (module M00173, partly present)
1) Acetyl-CoA => Pyruvate. Reaction R01196 or R10866. No gene is listed for this step.
2) Pyruvate => Phosphoenolpyruvate. ATP + Pyruvate + Orthophosphate <=> AMP + Phosphoenolpyruvate + Diphosphate (R00206, EC 2.7.9.1). Catalysed by pyruvate, orthophosphate dikinase: ppdK (AMD24_00474).
3) Phosphoenolpyruvate => Oxaloacetate. Reaction R00345. No gene is listed for this step.
4) Oxaloacetate => (S)-Malate. (S)-Malate + NAD+ <=> Oxaloacetate + NADH + H+ (R00342, EC 1.1.1.37). Catalysed by malate dehydrogenase: mdh (AMD24_00075).
5) (S)-Malate <=> Fumarate. (S)-Malate <=> Fumarate + H2O (R01082, EC 4.2.1.2). Catalysed by fumarate hydratase, class II: fumC (AMD24_00645).
6) Fumarate <=> Succinate. Quinone + Succinate <=> Hydroquinone + Fumarate (R02164, EC 1.3.5.1). Catalysed by succinate dehydrogenase flavoprotein subunit: frdA (AMD24_00682); succinate dehydrogenase iron-sulfur subunit: frdB (AMD24_00681); succinate dehydrogenase cytochrome b subunit: AMD24_00683.
7) Succinate => Succinyl-CoA. ATP + Succinate + CoA <=> ADP + Orthophosphate + Succinyl-CoA (R00405, EC 6.2.1.5). Catalysed by succinyl-CoA synthetase alpha subunit: sucD (AMD24_00321); succinyl-CoA synthetase beta subunit: sucC (AMD24_00322).
8) Succinyl-CoA => 2-Oxoglutarate. Reaction R01197. No gene is listed for this step.
9) 2-Oxoglutarate => Isocitrate. Isocitrate + NADP+ <=> 2-Oxoglutarate + CO2 + NADPH + H+ (R00267, EC 1.1.1.42). Catalysed by isocitrate dehydrogenase: icd (AMD24_00030).
10) Isocitrate => cis-Aconitate. Isocitrate <=> cis-Aconitate + H2O (R01900, EC 4.2.1.3). Catalysed by aconitate hydratase A / 2-methylisocitrate dehydratase: citB (AMD24_00794).
11) cis-Aconitate => Citrate. Citrate <=> cis-Aconitate + H2O (R01325, EC 4.2.1.3). Catalysed by aconitate hydratase A / 2-methylisocitrate dehydratase: citB.
12) Citrate => (3S)-Citryl-CoA. Reaction R01322. No gene is listed for this step.
13) (3S)-Citryl-CoA => Oxaloacetate + Acetyl-CoA. Reaction R00354. No gene is listed for this step.

Further reactions
  Acetyl-CoA => Malonyl-CoA. ATP + Acetyl-CoA + HCO3- <=> ADP + Orthophosphate + Malonyl-CoA (R00742, EC 6.4.1.2). Catalysed by acetyl-CoA carboxylase, biotin carboxylase subunit: accC (AMD24_00337); acetyl-CoA carboxylase carboxyl transferase subunit alpha: accA (AMD24_00782); acetyl-CoA carboxylase carboxyl transferase subunit beta: accD (AMD24_00809); acetyl-CoA carboxylase biotin carboxyl carrier protein: accB (AMD24_00336).
